Prostaglandin biosynthesis in Etheostoma spectabile

Class: Lipid metabolism. Proteins placed by automatic annotation (unreviewed entries).

Member: prostaglandin-E synthase (EC 5.3.99.3). Genes: FQN60_017895 (A0A5J5DGU3)
  prostaglandin H2 = prostaglandin E2 [RHEA:12893]
  prostaglandin H2 = (12S)-hydroxy-(5Z,8E,10E)-heptadecatrienoate + malonaldehyde [RHEA:48644]
Member. Genes: FQN60_018027 (A0A5J5DGV9)
  (9Z,12Z)-octadecadienoate + AH2 + O2 = (13S)-hydroxy-(9Z,11E)-octadecadienoate + A + H2O [RHEA:75451]
  (9Z,12Z)-octadecadienoate + AH2 + O2 = (13R)-hydroxy-(9Z,11E)-octadecadienoate + A + H2O [RHEA:75455]
  (9Z,12Z)-octadecadienoate + AH2 + O2 = (9R)-hydroxy-(10E,12Z)-octadecadienoate + A + H2O [RHEA:75447]
  (9Z,12Z)-octadecadienoate + AH2 + O2 = (9S)-hydroxy-(10E,12Z)-octadecadienoate + A + H2O [RHEA:75459]
Member. Genes: FQN60_008216 (A0A5J5CYM8)
  (9Z,12Z)-octadecadienoate + AH2 + O2 = (9S)-hydroxy-(10E,12Z)-octadecadienoate + A + H2O [RHEA:75459]
  (9Z,12Z)-octadecadienoate + AH2 + O2 = (13S)-hydroxy-(9Z,11E)-octadecadienoate + A + H2O [RHEA:75451]
  (9Z,12Z)-octadecadienoate + AH2 + O2 = (13R)-hydroxy-(9Z,11E)-octadecadienoate + A + H2O [RHEA:75455]
  (9Z,12Z)-octadecadienoate + AH2 + O2 = (9R)-hydroxy-(10E,12Z)-octadecadienoate + A + H2O [RHEA:75447]
